EMBL GEMs Chryseobacterium scophthalmum DSM 16779: Valine, leucine and isoleucine degradation
Organism: Chryseobacterium scophthalmum DSM 16779
4 reactions and 2 genes.
The model file names no subsystems; reactions are grouped by the subsystem or pathway that their identifiers have in BiGG, VMH, KEGG or MetaCyc, so a group may be only a fragment of its pathway.

1. 3-hydroxyacyl-CoA dehydratase (3-hydroxyisobutyryl-CoA) (mitochondria), EC 4.2.1.17
   H2O + 2-Methylprop-2-enoyl-CoA -> (S)-3-Hydroxyisobutyryl-CoA  (cytosol)

2. 2 Methylprop 2 enoyl CoA  2 Methylbut 2 enoyl CoA, EC 4.2.1.17
   H2O + Trans-2-Methylbut-2-enoyl-CoA <-> (S)-3-Hydroxy-2-methylbutyryl-CoA  (cytosol)

3. 3 hydroxyacyl CoA dehydrogenase  2 Methylacetoacetyl CoA, EC 1.1.1.35
   Nicotinamide adenine dinucleotide + (S)-3-Hydroxy-2-methylbutyryl-CoA <-> H+ + Nicotinamide adenine dinucleotide - reduced + 2-Methyl-3-acetoacetyl-CoA  (cytosol)
   Genes: WP_074228609.1

4. 2-Methylacetyl-CoA thiolase, EC 2.3.1.9
   Coenzyme A + 2-Methyl-3-acetoacetyl-CoA -> Acetyl-CoA + Propanoyl-CoA  (cytosol)
   Genes: WP_074228605.1